KBase model GCF_001269425.1: Inorganic Ion Transport and Metabolism
Organism: Candidatus Palibaumannia cicadellinicola
3 reactions and 1 gene.
The model file names no subsystems; reactions are grouped by the subsystem or pathway that their identifiers have in BiGG, VMH, KEGG or MetaCyc, so a group may be only a fragment of its pathway.

- H2O [cytosol] + ATP [cytosol] + Zn2+ [extracellular space] -> ADP [cytosol] + Phosphate [cytosol] + Zn2+ [cytosol] + H+ [cytosol]. zinc transport via ABC system (EC 3.A.1.15.-, 7.2.2.s), encoded by AB162_RS00400.
- H2O [cytosol] + ATP [cytosol] + fe3 [extracellular space] -> ADP [cytosol] + Phosphate [cytosol] + H+ [cytosol] + fe3 [cytosol]. ATP phosphohydrolase (ferric-ion-transporting) (EC 3.6.3.30, 7.2.2.e), no gene assigned.
- Sulfate + H+ -> 2 O2 + H2S in the cytosol. Hydrogen sulfide oxidation, no gene assigned.